Glycine, serine, alanine, and threonine metabolism in Leptotrichia buccalis C 1013 b
Subsystem of AGORA2 Leptotrichia buccalis C 1013 b, a genome-scale metabolic model of Leptotrichia buccalis C 1013 b, version 2.01. It holds 13 reactions and 19 genes.
Reactions are grouped by the subsystem they have in other AGORA2 strains.

1. aspartate kinase, irreversible (ASPKi)
   L-aspartate + ATP -> 4-Phospho-L-aspartate + ADP  (cytoplasm)
   Genes: 523794.5.1381.peg or 523794.5.860.peg

2. aspartate-semialdehyde dehydrogenase (ASAD), EC 1.2.1.11
   L-Aspartate 4-semialdehyde + NADP+ + phosphate <-> 4-Phospho-L-aspartate + H+ + NADPH  (cytoplasm)
   Genes: 523794.5.714_2.peg
   MetaNetX MNXR832

3. choline dehydrogenase (CHOLD), EC 1.1.1.-, 1.1.1.1
   Choline + NAD+ -> betaine aldehyde + H+ + NADH  (cytoplasm)
   Genes: g.1972.peg.1371 or g.1972.peg.1220 or g.1972.peg.2113
   Rhea 33054; KEGG R08557; MetaNetX MNXR96697

4. glycine cleavage complex (GCCb), EC 2.1.2.10
   S-Aminomethyldihydrolipoylprotein + 5,6,7,8-Tetrahydrofolate -> Dihydrolipolprotein + 5,10-Methylenetetrahydrofolate + Ammonium  (cytoplasm)
   Genes: g.1972.peg.46
   MetaNetX MNXR82977

5. Glycine Hydroxymethyltransferase, Reversible (GHMT2r), EC 2.1.2.1
   L-serine + 5,6,7,8-Tetrahydrofolate <-> Glycine + H2O + 5,10-Methylenetetrahydrofolate  (cytoplasm)
   Genes: 523794.5.1395.peg
   Rhea 15484; KEGG R00945; MetaNetX MNXR100142

6. homoserine dehydrogenase (NADH) (HSDx), EC 1.1.1.3
   L-homoserine + NAD+ <-> L-Aspartate 4-semialdehyde + H+ + NADH  (cytoplasm)
   Genes: 523794.5.859.peg
   MetaNetX MNXR3044

7. homoserine dehydrogenase (NADPH) (HSDy), EC 1.1.1.3
   L-homoserine + NADP+ <-> L-Aspartate 4-semialdehyde + H+ + NADPH  (cytoplasm)
   Genes: 523794.5.859.peg
   MetaNetX MNXR3045

8. homoserine kinase (HSK), EC 2.7.1.39
   ATP + L-homoserine -> ADP + H+ + O-phosphonato-L-homoserine(2-)  (cytoplasm)
   Genes: 523794.5.1062_6.peg
   Rhea 13988; KEGG R01771; MetaNetX MNXR100737

9. Threonine Synthase (THRS), EC 4.2.3.1
   H2O + O-phosphonato-L-homoserine(2-) -> phosphate + L-threonine  (cytoplasm)
   Genes: 523794.5.890.peg
   KEGG R01466; MetaNetX MNXR104846

10. Threonine aldolase (THRAi)
   L-threonine -> Acetaldehyde + Glycine  (cytoplasm)
   Genes: 523794.5.2083.peg

11. L-Threonine Deaminase (THRD_L), EC 4.3.1.19
   L-threonine -> 2-Oxobutanoate + Ammonium  (cytoplasm)
   Genes: 523794.5.1777_2.peg
   KEGG R00996; MetaNetX MNXR104714

12. Phosphoserine Transaminase (PSERT), EC 2.6.1.52
   3-phosphonatooxypyruvate(3-) + L-glutamate -> 2-Oxoglutarate + O-Phospho-L-serine  (cytoplasm)
   Genes: 523794.5.531_5.peg
   Rhea 14332; KEGG R04173; MetaNetX MNXR103225

13. Phosphoserine Phosphatase (L-Serine) (PSP_L), EC 3.1.3.3
   H2O + O-Phospho-L-serine -> phosphate + L-serine  (cytoplasm)
   Genes: 523794.5.1698_4.peg or 523794.5.2276_4.peg or 523794.5.61_4.peg or 523794.5.62_4.peg or 523794.5.814_4.peg
   Rhea 21211; KEGG R00582; MetaNetX MNXR103260

Genes: 523794.5.714_2.peg, 523794.5.1381.peg, 523794.5.860.peg, g.1972.peg.1371, g.1972.peg.1220, g.1972.peg.2113, g.1972.peg.46, 523794.5.1395.peg, 523794.5.859.peg, 523794.5.1062_6.peg, 523794.5.531_5.peg, 523794.5.1698_4.peg, 523794.5.2276_4.peg, 523794.5.61_4.peg, 523794.5.62_4.peg, 523794.5.814_4.peg, 523794.5.2083.peg, 523794.5.1777_2.peg, 523794.5.890.peg